Pathway: Pentose and glucuronate interconversions - Metabacillus sediminilitoris
KEGG pathway msem00040
Organism: Metabacillus sediminilitoris (Prokaryotes > Bacteria > Bacilli > Metabacillus)
Projected from a reference pathway through KEGG orthologs, so not all of it need apply to this organism.
Class: Metabolism > Carbohydrate metabolism

Reactions
UDP-glucose <=> UDP-glucuronate. UDP-glucose + H2O + 2 NAD+ <=> UDP-glucuronate + 2 NADH + 2 H+ (R00286, EC 1.1.1.22). Catalysed by UDPglucose 6-dehydrogenase: GMB29_02710, GMB29_07290, GMB29_24605.
beta-D-Glucuronoside => D-Glucuronate. H2O + beta-D-Glucuronoside <=> D-Glucuronate + Alcohol (R01478, EC 3.2.1.31). Catalysed by beta-glucuronidase: uidA (GMB29_06155), uidA (GMB29_06530).
Xylitol <=> D-Xylulose. Xylitol + NAD+ <=> D-Xylulose + NADH + H+ (R01896, EC 1.1.1.14). Catalysed by L-iditol 2-dehydrogenase: GMB29_01435, GMB29_22520.
D-Xylulose <=> D-Xylulose 5-phosphate. ATP + D-Xylulose <=> ADP + D-Xylulose 5-phosphate (R01639, EC 2.7.1.17). Catalysed by xylulokinase: GMB29_22525, xylB (GMB29_22535), xylB (GMB29_24950).
D-Glucose 1-phosphate => UDP-glucose. UTP + D-Glucose 1-phosphate <=> Diphosphate + UDP-glucose (R00289, EC 2.7.7.9). Catalysed by UTP--glucose-1-phosphate uridylyltransferase: galU (GMB29_02705), galU (GMB29_07285), galU (GMB29_19445), galU (GMB29_24655).
D-Glucuronate <=> D-Fructuronate (R01482, EC 5.3.1.12). Catalysed by glucuronate isomerase: uxaC (GMB29_07350).
D-Galacturonate <=> D-Tagaturonate (R01983, EC 5.3.1.12). Catalysed by glucuronate isomerase: uxaC.
D-Altronate => 2-Dehydro-3-deoxy-D-gluconate. D-Altronate <=> 2-Dehydro-3-deoxy-D-gluconate + H2O (R01540, EC 4.2.1.7). Catalysed by altronate dehydratase small subunit: GMB29_13530; altronate dehydratase large subunit: GMB29_13535.
2-Dehydro-3-deoxy-D-xylonate <=> Pyruvate. 2-Dehydro-3-deoxy-D-xylonate <=> Pyruvate + Glycolaldehyde (R01782, EC 4.1.2.28). Catalysed by 2-dehydro-3-deoxy-D-pentonate aldolase: GMB29_13550.
2-Dehydro-3-deoxy-D-xylonate => 2,5-Dioxopentanoate. 2-Dehydro-3-deoxy-D-xylonate <=> 2,5-Dioxopentanoate + H2O (R09186, EC 4.2.1.141). Catalysed by 2-dehydro-3-deoxy-D-arabinonate dehydratase: GMB29_13525.
2,5-Dioxopentanoate => 2-Oxoglutarate. 2,5-Dioxopentanoate + NAD+ + H2O <=> 2-Oxoglutarate + NADH + H+ (R11768, EC 1.2.1.-). Catalysed by alpha-ketoglutaric semialdehyde dehydrogenase: GMB29_03335, GMB29_03395, GMB29_13540.
D-Xylose <=> D-Xylulose (R01432, EC 5.3.1.5). Catalysed by xylose isomerase: xylA (GMB29_24955).
2-Dehydro-3-deoxy-D-gluconate <=> (4S)-4,6-Dihydroxy-2,5-dioxohexanoate. 2-Dehydro-3-deoxy-D-gluconate + NAD+ <=> (4S)-4,6-Dihydroxy-2,5-dioxohexanoate + NADH + H+ (R01542, EC 1.1.1.127). Catalysed by 2-dehydro-3-deoxy-D-gluconate 5-dehydrogenase: GMB29_06515, GMB29_07595, GMB29_11725.
D-Ribulose 5-phosphate <=> D-Xylulose 5-phosphate (R01529, EC 5.1.3.1). Catalysed by ribulose-phosphate 3-epimerase: rpe (GMB29_06185), GMB29_17625.
D-Ribulose <=> D-Ribulose 5-phosphate. ATP + D-Ribulose <=> ADP + D-Ribulose 5-phosphate (R01526, EC 2.7.1.16). Catalysed by L-ribulokinase: araB (GMB29_15285); ribulokinase: GMB29_03100.
L-Arabinose <=> L-Ribulose (R01761, EC 5.3.1.4). Catalysed by L-arabinose isomerase: araA (GMB29_15275).
L-Ribulose <=> L-Ribulose 5-phosphate. ATP + L-Ribulose <=> ADP + L-Ribulose 5-phosphate (R02439, EC 2.7.1.16). Catalysed by L-ribulokinase: araB; ribulokinase: GMB29_03100.
L-Ribulose 5-phosphate <=> D-Xylulose 5-phosphate (R05850, EC 5.1.3.4). Catalysed by L-ribulose-5-phosphate 4-epimerase: araD (GMB29_06225), araD (GMB29_15280).
